Spermidine biosynthesis in Halobacillus alkaliphilus

Class: Amine and polyamine biosynthesis. Proteins placed by automatic annotation (unreviewed entries).

Sub-pathway: spermidine from putrescine
Step 1 of 1: spermidine synthase (EC 2.5.1.16). Genes: speE (SAMN05216353_10829, A0A1I2L8J3), speE (SAMN05216353_12254, A0A1I2P781)
  S-adenosyl 3-(methylsulfanyl)propylamine + putrescine = S-methyl-5'-thioadenosine + spermidine + H(+) [RHEA:12721]
